Ndufb3l1
Organism: Rattus norvegicus (translated from human by orthology)
Evidence: text mining, prediction, high-throughput screens or automatic expansion of pathway diagrams; not curated as such by hand
Identifier: M0RA24

Text-mined or predicted regulation:
- Transcription factors without a cited paper, each regulates transcription of Ndufb3l1: A6KIC0, Tgif2, Zzz3 [ReMap, DoRothEA confidence D]; Ets1, Fos, Hnf4a [PAZAR, DoRothEA confidence D]; Myc [RegNetwork, TRED, DoRothEA confidence D]